Organism: Calamus simplicifolius
Source: MapMan bin assignment (PLAZA 5.0)

Genes assigned to this bin (1):
- CALSI_Maker00023192

MapMan bin: Protein translocation > chloroplast > thylakoid membrane Sec1 translocation system > component SecY1
Identifier: 23.1.5.2
Parent bin: Protein translocation > chloroplast > thylakoid membrane Sec1 translocation system
